A KEGG organism pathway
Organism: Bacillus cereus biovar anthracis CI (Prokaryotes > Bacteria > Bacilli > Bacillus)
Derived from the reference map by orthology, which does not show that the pathway is active here.

[Reaction sequence 1]
1. UMP <=> UDP. ATP + UMP <=> ADP + UDP (R00158, EC 2.7.4.22). Catalysed by uridylate kinase: pyrH (BACI_c17920), BACI_c37760.
2. UDP <=> UTP. ATP + UDP <=> ADP + UTP (R00156, EC 2.7.4.6). Catalysed by nucleoside-diphosphate kinase: ndk (BACI_c15580).
3. UTP => CTP. ATP + UTP + Ammonia <=> ADP + Orthophosphate + CTP (R00571, EC 6.3.4.2). Catalysed by CTP synthase: ctrA (BACI_c53330). Alternatively: ATP + UTP + L-Glutamine + H2O <=> ADP + Orthophosphate + CTP + L-Glutamate (R00573, EC 6.3.4.2). Catalysed by CTP synthase: ctrA.
4. CTP <=> CDP. ATP + CDP <=> ADP + CTP (R00570, EC 2.7.4.6). Catalysed by nucleoside-diphosphate kinase: ndk.

[Reaction sequence 2]
1. ADP => dADP. dADP + Thioredoxin disulfide + H2O <=> Thioredoxin + ADP (R02017, EC 1.17.4.1). Catalysed by ribonucleoside-diphosphate reductase alpha chain: nrdE (BACI_c13880); ribonucleoside-diphosphate reductase beta chain: nrdF (BACI_c13920).
2. dADP => dATP. ATP + dADP <=> ADP + dATP (R01137, EC 2.7.4.6). Catalysed by nucleoside-diphosphate kinase: ndk.
3. New starting compound: GDP => dGDP. dGDP + Thioredoxin disulfide + H2O <=> GDP + Thioredoxin (R02019, EC 1.17.4.1). Catalysed by ribonucleoside-diphosphate reductase alpha chain: nrdE; ribonucleoside-diphosphate reductase beta chain: nrdF.
4. dGDP => dGTP. ATP + dGDP <=> ADP + dGTP (R01857, EC 2.7.4.6). Catalysed by nucleoside-diphosphate kinase: ndk.
5. New starting compound: CDP => dCDP. dCDP + Thioredoxin disulfide + H2O <=> Thioredoxin + CDP (R02024, EC 1.17.4.1). Catalysed by ribonucleoside-diphosphate reductase alpha chain: nrdE; ribonucleoside-diphosphate reductase beta chain: nrdF.
6. dCDP <=> dCTP. ATP + dCDP <=> ADP + dCTP (R02326, EC 2.7.4.6). Catalysed by nucleoside-diphosphate kinase: ndk.
7. New starting compound: UDP => dUDP. dUDP + Thioredoxin disulfide + H2O <=> Thioredoxin + UDP (R02018, EC 1.17.4.1). Catalysed by ribonucleoside-diphosphate reductase alpha chain: nrdE; ribonucleoside-diphosphate reductase beta chain: nrdF.
8. dUDP <=> dUTP. ATP + dUDP <=> ADP + dUTP (R02331, EC 2.7.4.6). Catalysed by nucleoside-diphosphate kinase: ndk.

[Reaction sequence 3]
1. L-Glutamine => Carbamoyl phosphate. 2 ATP + L-Glutamine + HCO3- + H2O <=> 2 ADP + Orthophosphate + L-Glutamate + Carbamoyl phosphate (R00575, EC 6.3.5.5). Catalysed by carbamoyl-phosphate synthase large subunit: carB (BACI_c38390); carbamoyl-phosphate synthase small subunit: carA (BACI_c38400).
2. Carbamoyl phosphate => N-Carbamoyl-L-aspartate. Carbamoyl phosphate + L-Aspartate <=> Orthophosphate + N-Carbamoyl-L-aspartate (R01397, EC 2.1.3.2). Catalysed by aspartate carbamoyltransferase catalytic subunit: pyrB (BACI_c38420).
3. N-Carbamoyl-L-aspartate <=> (S)-Dihydroorotate. (S)-Dihydroorotate + H2O <=> N-Carbamoyl-L-aspartate (R01993, EC 3.5.2.3). Catalysed by dihydroorotase: pyrC (BACI_c38410), BACI_c48530.
4. (S)-Dihydroorotate <=> Orotate. (S)-Dihydroorotate + NAD+ <=> Orotate + H+ + NADH (R01869, EC 1.3.1.14). Catalysed by dihydroorotate dehydrogenase electron transfer subunit: pyrK (BACI_c38380); dihydroorotate dehydrogenase (NAD+) catalytic subunit: pyrD (BACI_c38370).
5. Orotate + 5-Phospho-alpha-D-ribose 1-diphosphate <=> Orotidine 5'-phosphate. Orotidine 5'-phosphate + Diphosphate <=> Orotate + 5-Phospho-alpha-D-ribose 1-diphosphate (R01870, EC 2.4.2.10). Catalysed by orotate phosphoribosyltransferase: pyrE (BACI_c38350).
6. Orotidine 5'-phosphate => UMP. Orotidine 5'-phosphate <=> UMP + CO2 (R00965, EC 4.1.1.23). Catalysed by orotidine-5'-phosphate decarboxylase: pyrF (BACI_c38360).

[Reaction sequence 4 (genes listed for only part of it)]
1. UDP => dUDP. Reaction R02018 (nrdE, nrdF), as in step 7 of reaction sequence 2.
2. dUDP <=> dUTP. Reaction R02331 (ndk), as in step 8 of reaction sequence 2.
3. dUTP => dUMP. Reaction R02100. No gene is listed for this step.
4. dUMP => dTMP. dUMP + 5,10-Methylenetetrahydrofolate <=> Dihydrofolate + dTMP (R02101, EC 2.1.1.45). Catalysed by thymidylate synthase: thyA (BACI_c21930).
5. dTMP => dTDP. ATP + dTMP <=> ADP + dTDP (R02094, EC 2.7.4.9). Catalysed by dTMP kinase: tdk1 (BACI_c00370).
6. dTDP <=> dTTP. ATP + dTDP <=> ADP + dTTP (R02093, EC 2.7.4.6). Catalysed by nucleoside-diphosphate kinase: ndk.

[Further reactions]
- Uracil => UMP. UMP + Diphosphate <=> Uracil + 5-Phospho-alpha-D-ribose 1-diphosphate (R00966, EC 2.4.2.9). Catalysed by uracil phosphoribosyltransferase: upp (BACI_c53090); pyrimidine operon attenuation protein / uracil phosphoribosyltransferase: BACI_c38450.
- UMP => Uridine. UMP + H2O <=> Uridine + Orthophosphate (R00963, EC 3.1.3.5). Catalysed by 5'-nucleotidase: BACI_c40690; 5'-nucleotidase / UDP-sugar diphosphatase: yhcR (BACI_c31040).
- Uridine => UMP. ATP + Uridine <=> ADP + UMP (R00964, EC 2.7.1.48). Catalysed by uridine kinase: BACI_c29630, udk (BACI_c43660).
- Uridine => UMP. UTP + Uridine <=> UDP + UMP (R00967). Catalysed by uridine kinase: BACI_c29630, udk.
- Uridine => UMP. GTP + Uridine <=> GDP + UMP (R00968, EC 2.7.1.48). Catalysed by uridine kinase: BACI_c29630, udk.
- Uridine => UMP. ITP + Uridine <=> IDP + UMP (R00970). Catalysed by uridine kinase: BACI_c29630, udk.
- Uridine <=> Uracil. Uridine + Orthophosphate <=> Uracil + alpha-D-Ribose 1-phosphate (R01876, EC 2.4.2.2). Catalysed by pyrimidine-nucleoside phosphorylase: pyn' (BACI_c18820), pdp (BACI_c40550).
- Uridine => UMP. dGTP + Uridine <=> dGDP + UMP (R01880). Catalysed by uridine kinase: BACI_c29630, udk.
- Uridine => UMP. dTTP + Uridine <=> dTDP + UMP (R02097). Catalysed by uridine kinase: BACI_c29630, udk.
- Uridine => UMP. dCTP + Uridine <=> dCDP + UMP (R02327). Catalysed by uridine kinase: BACI_c29630, udk.
- Uridine => UMP. dUTP + Uridine <=> dUDP + UMP (R02332). Catalysed by uridine kinase: BACI_c29630, udk.
- dUMP => dUDP. ATP + dUMP <=> ADP + dUDP (R02098, EC 2.7.4.9). Catalysed by dTMP kinase: tdk1.
- dUMP => Deoxyuridine. dUMP + H2O <=> Deoxyuridine + Orthophosphate (R02102, EC 3.1.3.5). Catalysed by 5'-nucleotidase: BACI_c40690; 5'-nucleotidase / UDP-sugar diphosphatase: yhcR.
- Deoxyuridine => dUMP. ATP + Deoxyuridine <=> ADP + dUMP (R02099, EC 2.7.1.21). Catalysed by thymidine kinase: tdk2 (BACI_c53250).
- Deoxyuridine <=> Uracil. Deoxyuridine + Orthophosphate <=> Uracil + 2-Deoxy-D-ribose 1-phosphate (R02484, EC 2.4.2.2). Catalysed by pyrimidine-nucleoside phosphorylase: pyn', pdp.
- dTMP => Thymidine. dTMP + H2O <=> Thymidine + Orthophosphate (R01569, EC 3.1.3.5). Catalysed by 5'-nucleotidase: BACI_c40690; 5'-nucleotidase / UDP-sugar diphosphatase: yhcR.
- Thymidine => dTMP. ATP + Thymidine <=> ADP + dTMP (R01567, EC 2.7.1.21). Catalysed by thymidine kinase: tdk2.
- Thymidine <=> Thymine + 2-Deoxy-D-ribose 1-phosphate. Thymidine + Orthophosphate <=> Thymine + 2-Deoxy-D-ribose 1-phosphate (R01570, EC 2.4.2.2). Catalysed by pyrimidine-nucleoside phosphorylase: pyn', pdp.
- dTTP => dTMP. dTTP + H2O <=> dTMP + Diphosphate (R11323, EC 3.6.1.-). Catalysed by nucleoside triphosphate pyrophosphatase: BACI_c44420.
- UTP => UMP. UTP + H2O <=> UMP + Diphosphate (R00662, EC 3.6.1.-). Catalysed by nucleoside triphosphate pyrophosphatase: BACI_c44420.
- UTP => dUTP. UTP + Formate <=> dUTP + CO2 + H2O (R11635, EC 1.1.98.6). Catalysed by ribonucleoside-triphosphate reductase (formate): nrdD (BACI_c35480).
- CTP => CMP. CTP + H2O <=> CMP + Diphosphate (R00515, EC 3.6.1.-). Catalysed by nucleoside triphosphate pyrophosphatase: BACI_c44420.
- Cytosine <=> Cytidine. Cytidine + Orthophosphate <=> Cytosine + alpha-D-Ribose 1-phosphate (R02296, EC 2.4.2.2). Catalysed by pyrimidine-nucleoside phosphorylase: pyn', pdp.
- Cytidine => CMP. ATP + Cytidine <=> ADP + CMP (R00513, EC 2.7.1.48). Catalysed by uridine kinase: BACI_c29630, udk.
- CMP => Cytidine. CMP + H2O <=> Cytidine + Orthophosphate (R00511, EC 3.1.3.5). Catalysed by 5'-nucleotidase: BACI_c40690; 5'-nucleotidase / UDP-sugar diphosphatase: yhcR.
- Cytidine => CMP. UTP + Cytidine <=> UDP + CMP (R00516). Catalysed by uridine kinase: BACI_c29630, udk.
- CMP <=> CDP. ATP + CMP <=> ADP + CDP (R00512, EC 2.7.4.25). Catalysed by CMP/dCMP kinase: cmk (BACI_c15410).
- dCMP => dUMP. dCMP + H2O <=> dUMP + Ammonia (R01663, EC 3.5.4.12). Catalysed by dCMP deaminase: comEB (BACI_c42950).
- dCMP => Deoxycytidine. dCMP + H2O <=> Deoxycytidine + Orthophosphate (R01664, EC 3.1.3.5). Catalysed by 5'-nucleotidase: BACI_c40690; 5'-nucleotidase / UDP-sugar diphosphatase: yhcR.
- Deoxycytidine => dCMP. ATP + Deoxycytidine <=> ADP + dCMP (R01666, EC 2.7.1.74). Catalysed by deoxyadenosine/deoxycytidine kinase: dck (BACI_c00210).
- dCMP <=> dCDP. ATP + dCMP <=> ADP + dCDP (R01665, EC 2.7.4.25). Catalysed by CMP/dCMP kinase: cmk.
- 2'-Deoxy-5-hydroxymethylcytidine-5'-diphosphate => 2'-Deoxy-5-hydroxymethylcytidine-5'-triphosphate. 2'-Deoxy-5-hydroxymethylcytidine-5'-diphosphate + ATP <=> 2'-Deoxy-5-hydroxymethylcytidine-5'-triphosphate + ADP (R00139, EC 2.7.4.6). Catalysed by nucleoside-diphosphate kinase: ndk.
- Deoxycytidine => Deoxyuridine. Deoxycytidine + H2O <=> Deoxyuridine + Ammonia (R02485, EC 3.5.4.5). Catalysed by cytidine deaminase: cdd (BACI_c18830), BACI_c35840, BACI_c42700.
- Cytidine => CMP. GTP + Cytidine <=> GDP + CMP (R00517, EC 2.7.1.48). Catalysed by uridine kinase: BACI_c29630, udk.
- Cytidine => CMP. dATP + Cytidine <=> dADP + CMP (R01548). Catalysed by uridine kinase: BACI_c29630, udk.
- Cytidine => Uridine. Cytidine + H2O <=> Uridine + Ammonia (R01878, EC 3.5.4.5). Catalysed by cytidine deaminase: cdd, BACI_c35840, BACI_c42700.
- Cytidine => CMP. dGTP + Cytidine <=> dGDP + CMP (R02091). Catalysed by uridine kinase: BACI_c29630, udk.
- Cytidine => CMP. dCTP + Cytidine <=> dCDP + CMP (R02371). Catalysed by uridine kinase: BACI_c29630, udk.
- Cytidine => CMP. dUTP + Cytidine <=> dUDP + CMP (R02372). Catalysed by uridine kinase: BACI_c29630, udk.
- CTP => dCTP. CTP + Formate <=> dCTP + CO2 + H2O (R11636, EC 1.1.98.6). Catalysed by ribonucleoside-triphosphate reductase (formate): nrdD.
- 2',3'-Cyclic UMP => 3'-UMP. 2',3'-Cyclic UMP + H2O <=> 3'-UMP (R03538, EC 3.1.4.16). Catalysed by 2',3'-cyclic-nucleotide 2'-phosphodiesterase / 3'-nucleotidase: cpdC1 (BACI_c24890), BACI_c36400, ushA (BACI_c40950); 2',3'-cyclic-nucleotide 2'-phosphodiesterase: BACI_c37270.
- 3'-UMP => Uridine. 3'-UMP + H2O <=> Uridine + Orthophosphate (R01877, EC 3.1.3.6). Catalysed by 2',3'-cyclic-nucleotide 2'-phosphodiesterase / 3'-nucleotidase: cpdC1, BACI_c36400, ushA.
- 2',3'-Cyclic CMP => 3'-CMP. 2',3'-Cyclic CMP + H2O <=> 3'-CMP (R03929, EC 3.1.4.16). Catalysed by 2',3'-cyclic-nucleotide 2'-phosphodiesterase / 3'-nucleotidase: cpdC1, BACI_c36400, ushA; 2',3'-cyclic-nucleotide 2'-phosphodiesterase: BACI_c37270.
- 3'-CMP => Cytidine. 3'-CMP + H2O <=> Cytidine + Orthophosphate (R02370, EC 3.1.3.6). Catalysed by 2',3'-cyclic-nucleotide 2'-phosphodiesterase / 3'-nucleotidase: cpdC1, BACI_c36400, ushA.

[Compounds on the reference map, across all species]
UDP; DNA; RNA; CMP; CTP; L-Glutamine; UTP; Urea; beta-Alanine; UMP; Uracil; CDP; 5-Phospho-alpha-D-ribose 1-diphosphate; Carbamoyl phosphate; Thymine; Thymidine; 3-Oxopropanoate; dCMP; Orotate; Uridine; (S)-Dihydroorotate; dTDP; dTMP; dUMP; Cytosine; Malonate; 5,6-Dihydrouracil; N-Carbamoyl-L-aspartate; dCTP; dTTP; dUTP; Cytidine; Deoxyuridine; 2-Deoxy-D-ribose 1-phosphate; dCDP; Barbiturate; Deoxycytidine; 3',5'-Cyclic CMP; 3-Hydroxypropanoate; Orotidine 5'-phosphate; Pseudouridine 5'-phosphate; (R)-3-Amino-2-methylpropanoate; dUDP; 3'-UMP; Carbamate; Pseudouridine; Methylmalonate; 2',3'-Cyclic CMP; 2',3'-Cyclic UMP; 5-Methylcytosine; 3-Ureidopropionate; 5-Hydroxymethyldeoxycytidylate; 5-Methylbarbiturate; 3'-CMP; P1,P4-Bis(5'-uridyl) tetraphosphate; 2'-Deoxy-5-hydroxymethylcytidine-5'-diphosphate; 2'-Deoxy-5-hydroxymethylcytidine-5'-triphosphate; 3-Oxo-3-ureidopropanoate; (Z)-3-Ureidoacrylate peracid; (Z)-3-Peroxyaminoacrylate; Aminoacrylate; Ureidoacrylate; 3-Oxo-3-ureidoisobutyrate; (R)-5,6-Dihydrothymine; (R)-3-Ureidoisobutyrate; 3',5'-Cyclic UMP

This pathway is Pyrimidine metabolism - Bacillus cereus biovar anthracis CI.
KEGG pathway bal00240
Class: Metabolism > Nucleotide metabolism

[Modules complete in this genome]
- Pyrimidine ribonucleotide biosynthesis, UMP => UDP/UTP,CDP/CTP (M00052)
- Deoxyribonucleotide biosynthesis, ADP/GDP/CDP/UDP => dATP/dGTP/dCTP/dUTP (M00053)

[Related pathways]
- Pentose phosphate pathway; Arginine biosynthesis; Alanine, aspartate and glutamate metabolism; Valine, leucine and isoleucine degradation; beta-Alanine metabolism
